MapMan bin: Chromatin organisation > DNA methylation > RNA-directed DNA methylation (RdDM) pathway > DNA methylation accessory complex (DDR) > component DMS3
Species: Calamus simplicifolius
Database: MapMan bin assignment (PLAZA 5.0)
Identifier: 12.5.1.14.2
Parent bin: Chromatin organisation > DNA methylation > RNA-directed DNA methylation (RdDM) pathway > DNA methylation accessory complex (DDR)

Genes assigned to this bin (1):
- CALSI_Maker00006962
